Thiamine biosynthesis in Lignipirellula cremea Pla85 3 4

Genome GCF_007751035.1 (Planctomycetota); 5 of 11 orthologous groups present.

- ThiS, Sulfur carrier protein ThiS (COG2104): Pla8534_RS21565 (WP_145055148.1, 74 aa), Pla8534_RS23300 (WP_197443442.1, 68 aa)
- ThiE, Thiamine monophosphate synthase (COG0352; EC 2.5.1.3): Pla8534_RS10235 (WP_145052421.1, 358 aa)
- ThiG, Thiazole synthase ThiGH, ThiG subunit (COG2022; EC 2.8.1.10): Pla8534_RS23295 (WP_315852249.1, 287 aa)
- ThiH, 2-iminoacetate synthase ThiH (COG1060; EC 4.1.99.19): Pla8534_RS08595 (WP_145051542.1, 380 aa), Pla8534_RS27830 (WP_145056511.1, 378 aa)
- ThiL, Thiamine monophosphate kinase (COG0611; EC 2.7.4.16): Pla8534_RS19410 (WP_145054768.1, 305 aa)
Not found in this genome: ThiC (COG0422), ThiD (COG0351), ThiI (COG0301), ThiM (COG2145), ThiN (COG1564), ThiR (COG1992)
